A KEGG organism pathway
Organism: Saimiri boliviensis boliviensis (Bolivian squirrel monkey) (Eukaryotes > Animals > Mammals > Primates)
The steps and any description are KEGG's general ones. This genome's genes are matched to them by orthology.

## Interactions and regulation (reference wiring, genes placed by orthology)
  Key: -> activation, -| inhibition, => induced expression, =| repressed expression, --- binding, -+- dissociation, ..> indirect effect, -/- lost interaction, ... state change.
  101040447 [FCGR3] -> SYK
  SYK -> MAP3K7
  MAP3K7 -> MAP2K1/MAP2K2 (phosphorylation)
  MAP2K1/MAP2K2 -> MAPK3/MAPK1 (phosphorylation)
  MAPK3/MAPK1 -> the complex of 101052306 [CYBB] + 101045425 [CYBA] + NCF1 + NCF2 + RAC1/RAC2 + NCF4 (indirect effect)
  the complex of 101052306 [CYBB] + 101045425 [CYBA] + NCF1 + NCF2 + RAC1/RAC2 + NCF4 -> Hydrogen peroxide/Superoxide
  Hydrogen peroxide/Superoxide -> ELANE (indirect effect)
  ELANE ... ELANE
  RAF1 -> MAP2K1/MAP2K2 (phosphorylation)
  TLR7/TLR8 -> the complex of 101052306 [CYBB] + 101045425 [CYBA] + NCF1 + NCF2 + RAC1/RAC2 + NCF4 (indirect effect)
  12-O-Tetradecanoylphorbol 13-acetate -> PRKCA/PRKCB/PRKCG (indirect effect)
  PRKCA/PRKCB/PRKCG -> ATG7
  PRKCA/PRKCB/PRKCG -> the complex of 101052306 [CYBB] + 101045425 [CYBA] + NCF1 + NCF2 + RAC1/RAC2 + NCF4 (indirect effect)
  101040997 [IGH] group (101040997 [IGH], 101054381 [IGH], 101033685 [IGH], 101041646 [IGH]) --- 101027415 [FCGR1A]; FCGR2A
  FCGR2A --- SYK
  SYK -> PLCB4 group (PLCB4, PLCB1, PLCB2, PLCB3, PLCG1, PLCG2); PIK3CA group (PIK3CA, PIK3CD, PIK3CB, PIK3R1, PIK3R2, PIK3R3)
  SYK -> MAPK3/MAPK1 (indirect effect)
  PLCB4 group -> Diacylglycerol; D-myo-Inositol 1,4,5-trisphosphate
  Diacylglycerol -> PRKCA/PRKCB/PRKCG
  PIK3CA group -> Phosphatidylinositol-3,4,5-trisphosphate
  Phosphatidylinositol-3,4,5-trisphosphate -> AKT1/AKT3/AKT2; NFKB1/RELA
  AKT1/AKT3/AKT2 -> MTOR (indirect effect)
  MTOR -> ATG7 (indirect effect)
  SRC -> 101027415 [FCGR1A]; FCGR2A; ITGAM/ITGB2; ITGAL/ITGB2; CLEC7A; ITGAM; CR1L/CR1; C5AR1
  CLEC7A --- SYK
  ITGAL/ITGB2 --- SYK
  ITGAM/ITGB2 --- SYK
  C5AR1 --- SYK
  C5AR1 -> Calcium cation (indirect effect)
  Calcium cation -> PADI4 (indirect effect)
  PADI4 ... PADI4
  CR1L/CR1 --- SYK
  CR1L/CR1 -> Calcium cation (indirect effect)
  ITGAM --- SYK
  ITGAM -> Calcium cation (indirect effect)
  VDAC1 group (VDAC1, VDAC2, VDAC3, SLC25A31, SLC25A6, SLC25A4, PPIF, 104649961 [VDAC1], 101037746 [SLC25A4S], 101030497 [SLC25A4S], 101048239 [SLC25A4S], 101036833 [SLC25A4S]) -> Hydrogen peroxide/Superoxide (indirect effect)
  MPO ... MPO
  beta-D-Glucan -> ITGAM/ITGB2; ITGAL/ITGB2
  beta-D-Glucan -> CLEC7A
  Mannan -> ITGAM/ITGB2; ITGAL/ITGB2
  Formylmethionyl-leucyl-phenylalanine methyl ester -> FPR3/FPR2
  FPR3/FPR2 -> PLCB4 group; PIK3CA group (indirect effect)
  C3 -> ITGAM
  C3 -> CR1L/CR1
  C5 -> C5AR1
  Lipopolysaccharide -> TLR2; TLR4
  TLR4 -> MAPK14 group (MAPK14, MAPK13, MAPK12, MAPK11) (indirect effect)
  TLR2 -> MAPK3/MAPK1 (indirect effect)
  the complex of ITGA2B + ITGB3 --- FGA/FGB/FGG
  FGA/FGB/FGG --- ITGAM/ITGB2
  101039324 [HMGB1] -> TLR2; TLR4
  VWF --- ITGAM/ITGB2
  101048389 [CASP4] -> GSDMD
  SELP -> SELPLG
  101039324 [HMGB1] -> AGER
  CASP1 -> GSDMD

## Genes
  101040447: low affinity immunoglobulin gamma Fc region receptor III isoform X2 [K06463]
  SYK (101031617): tyrosine-protein kinase SYK [K05855; EC 2.7.10.2]
  MAP3K7 (101045636): mitogen-activated protein kinase kinase kinase 7 isoform X1 [K04427; EC 2.7.11.25]
  RAF1 (101054052): RAF proto-oncogene serine/threonine-protein kinase isoform X2 [K04366; EC 2.7.11.1]
  MAP2K1 (101040361): dual specificity mitogen-activated protein kinase kinase 1 [K04368; EC 2.7.12.2]
  MAP2K2 (101036151): dual specificity mitogen-activated protein kinase kinase 2 [K04369; EC 2.7.12.2]
  MAPK3 (101038546): mitogen-activated protein kinase 3 [K04371; EC 2.7.11.24]
  MAPK1 (101043202): mitogen-activated protein kinase 1 [K04371; EC 2.7.11.24]
  101052306: cytochrome b-245 heavy chain [K21421; EC 1.-.-.-]
  NCF1 (101054407): LOW QUALITY PROTEIN: neutrophil cytosol factor 1 [K08011]
  101045425: cytochrome b-245 light chain [K08009]
  NCF2 (101034817): neutrophil cytosol factor 2 isoform X1 [K08010]
  NCF4 (101034334): neutrophil cytosol factor 4 [K08012]
  RAC1 (101042808): ras-related C3 botulinum toxin substrate 1 [K04392]
  RAC2 (101029481): ras-related C3 botulinum toxin substrate 2 [K07860]
  TLR7 (101035195): toll-like receptor 7 [K05404]
  TLR8 (101035511): toll-like receptor 8 [K10170]
  ELANE (101030517): neutrophil elastase [K01327; EC 3.4.21.37]
  MPO (101046117): myeloperoxidase [K10789; EC 1.11.2.2]
  ACTB (101037287): actin, cytoplasmic 1 [K05692]
  101050060: actin, cytoplasmic 2-like isoform X1 [K05692]
  ACTG1 (101049910): actin, cytoplasmic 2 [K05692]
  104651678: actin, cytoplasmic 1-like [K05692]
  VDAC1 (101031406): voltage-dependent anion-selective channel protein 1 [K05862]
  104649961: LOW QUALITY PROTEIN: voltage-dependent anion-selective channel protein 1-like [K05862]
  VDAC2 (101038914): voltage-dependent anion-selective channel protein 2 [K15040]
  VDAC3 (101045138): voltage-dependent anion-selective channel protein 3 isoform X2 [K15041]
  SLC25A31 (101034520): ADP/ATP translocase 4 [K05863]
  101037746: LOW QUALITY PROTEIN: ADP/ATP translocase 3-like [K05863]
  101030497: LOW QUALITY PROTEIN: ADP/ATP translocase 2-like [K05863]
  101048239: LOW QUALITY PROTEIN: ADP/ATP translocase 3-like [K05863]
  SLC25A6 (101039411): ADP/ATP translocase 3 [K05863]
  SLC25A4 (101043018): LOW QUALITY PROTEIN: ADP/ATP translocase 1 [K05863]
  101036833: ADP/ATP translocase 3 [K05863]
  PPIF (101032370): peptidyl-prolyl cis-trans isomerase F, mitochondrial [K09565; EC 5.2.1.8]
  PADI4 (101043022): protein-arginine deiminase type-4 [K24669; EC 3.5.3.15]
  101040997: immunoglobulin heavy chain [K06856]
  101054381: immunoglobulin heavy chain [K06856]
  101033685: immunoglobulin heavy chain [K06856]
  101041646: immunoglobulin heavy chain [K06856]
  101027415: LOW QUALITY PROTEIN: high affinity immunoglobulin gamma Fc receptor I-like [K06498]
  FCGR2A (101040113): low affinity immunoglobulin gamma Fc region receptor II-a isoform X1 [K06472]
  ITGAM (101035688): integrin alpha-M isoform X1 [K06461]
  ITGB2 (101053620): integrin beta-2 [K06464]
  ITGAL (101049788): integrin alpha-L [K05718]
  CLEC7A (101043670): C-type lectin domain family 7 member A isoform X2 [K10074]
  SRC (101051959): proto-oncogene tyrosine-protein kinase Src isoform X1 [K05704; EC 2.7.10.2]
  PLCB4 (101046851): 1-phosphatidylinositol 4,5-bisphosphate phosphodiesterase beta-4 isoform X3 [K05858; EC 3.1.4.11]
  PLCB1 (101047168): 1-phosphatidylinositol 4,5-bisphosphate phosphodiesterase beta-1 isoform X2 [K05858; EC 3.1.4.11]
  PLCB2 (101052271): 1-phosphatidylinositol 4,5-bisphosphate phosphodiesterase beta-2 isoform X1 [K05858; EC 3.1.4.11]
  PLCB3 (101029401): 1-phosphatidylinositol 4,5-bisphosphate phosphodiesterase beta-3 [K05858; EC 3.1.4.11]
  PLCG1 (101046976): LOW QUALITY PROTEIN: 1-phosphatidylinositol 4,5-bisphosphate phosphodiesterase gamma-1 [K01116; EC 3.1.4.11]
  PLCG2 (101030999): 1-phosphatidylinositol 4,5-bisphosphate phosphodiesterase gamma-2 [K05859; EC 3.1.4.11]
  PRKCA (101046010): protein kinase C alpha type isoform X1 [K02677; EC 2.7.11.13]
  PRKCB (101039384): protein kinase C beta type isoform X1 [K19662; EC 2.7.11.13]
  PRKCG (101032613): protein kinase C gamma type [K19663; EC 2.7.11.13]
  ATG7 (101030411): ubiquitin-like modifier-activating enzyme ATG7 [K08337]
  FPR3 (101040239): N-formyl peptide receptor 3 [K04173]
  FPR2 (101040875): N-formyl peptide receptor 2 [K04173]
  PIK3CA (101029768): phosphatidylinositol 4,5-bisphosphate 3-kinase catalytic subunit alpha isoform [K00922; EC 2.7.1.153]
  PIK3CD (101052779): phosphatidylinositol 4,5-bisphosphate 3-kinase catalytic subunit delta isoform isoform X1 [K00922; EC 2.7.1.153]
  PIK3CB (101027982): phosphatidylinositol 4,5-bisphosphate 3-kinase catalytic subunit beta isoform isoform X1 [K00922; EC 2.7.1.153]
  PIK3R1 (101032496): phosphatidylinositol 3-kinase regulatory subunit alpha isoform X1 [K02649]
  PIK3R2 (101033359): phosphatidylinositol 3-kinase regulatory subunit beta [K02649]
  PIK3R3 (101050592): phosphatidylinositol 3-kinase regulatory subunit gamma isoform X1 [K02649]
  AKT1 (101034861): RAC-alpha serine/threonine-protein kinase [K04456; EC 2.7.11.1]
  AKT3 (101045714): RAC-gamma serine/threonine-protein kinase isoform X1 [K04456; EC 2.7.11.1]
  AKT2 (101040766): RAC-beta serine/threonine-protein kinase isoform X1 [K04456; EC 2.7.11.1]
  MTOR (101047083): serine/threonine-protein kinase mTOR [K07203; EC 2.7.11.1]
  NFKB1 (101035787): nuclear factor NF-kappa-B p105 subunit isoform X1 [K02580]
  RELA (101035406): transcription factor p65 [K04735]
  C3 (101044671): complement C3 [K03990]
  CR1L (104651759): complement component receptor 1-like protein isoform X1 [K04011]
  CR1 (101048758): complement receptor type 1 [K04011]
  C5 (101040214): complement C5 [K03994]
  C5AR1 (101034910): C5a anaphylatoxin chemotactic receptor 1 [K04010]
  101039324: LOW QUALITY PROTEIN: high mobility group protein B1-like [K10802]
  TLR2 (101045472): toll-like receptor 2 [K10159]
  TLR4 (101043935): toll-like receptor 4 isoform X1 [K10160]
  MAPK14 (101037444): mitogen-activated protein kinase 14 isoform X1 [K04441; EC 2.7.11.24]
  MAPK13 (101044137): mitogen-activated protein kinase 13 [K04441; EC 2.7.11.24]
  MAPK12 (101040899): mitogen-activated protein kinase 12 isoform X1 [K04441; EC 2.7.11.24]
  MAPK11 (101052690): mitogen-activated protein kinase 11 [K04441; EC 2.7.11.24]
  ITGA2B (101031876): integrin alpha-IIb [K06476]
  ITGB3 (101049562): integrin beta-3 isoform X1 [K06493]
  FGA (101043642): LOW QUALITY PROTEIN: fibrinogen alpha chain [K03903]
  FGB (101043955): fibrinogen beta chain [K03904]
  FGG (101043315): fibrinogen gamma chain [K03905]
  GP1BA (101033397): platelet glycoprotein Ib alpha chain [K06261]
  VWF (101044155): von Willebrand factor [K03900]
  SELP (101049034): P-selectin [K06496]
  SELPLG (101034747): P-selectin glycoprotein ligand 1 [K06544]
  AGER (101043104): advanced glycosylation end product-specific receptor isoform X1 [K19722]
  101048389: caspase-4 [K04394; EC 3.4.22.57, 3.4.22.64]
  CASP1 (101048062): caspase-1 [K01370; EC 3.4.22.36]
  GSDMD (101047124): gasdermin-D isoform X2 [K20917]
  HAT1 (101047836): histone acetyltransferase type B catalytic subunit isoform X1 [K11303; EC 2.3.1.48]
  101053861: histone H2A.V [K11251]
  101044182: core histone macro-H2A.2 [K11251]
  101037059: uncharacterized protein LOC101037059 [K11251]
  101039214: histone H2A-Bbd type 2/3-like [K11251]
  101048953: histone H2A type 1 [K11251]
  104649848: histone H2A type 1-D [K11251]
  101052234: histone H2A type 1 [K11251]
  101050098: histone H2A type 1-C [K11251]
  101030413: histone H2A type 1-A [K11251]
  101052551: histone H2A type 2-B [K11251]
  101050376: core histone macro-H2A.1 isoform X1 [K11251]
  101035221: histone H2A-Bbd type 2/3-like [K11251]
  104650223: histone H2A-Bbd type 2/3 [K11251]
  104650372: histone H2A type 1-like [K11251]
  104650373: histone H2A type 1-H-like [K11251]
  101052866: histone H2A type 2-C [K11251]
  101052214: histone H2A type 2-A-like [K11251]
  101036985: histone H2A type 3 [K11251]
  101040049: histone H2A.J [K11251]
  101039271: histone H2A type 1 [K11251]
  101049544: histone H2AX [K11251]
  101027550: histone H2A type 1-H [K11251]
  101027857: histone H2A type 1 [K11251]
  101028338: uncharacterized protein LOC101028338 [K11252]
  101049270: histone H2B type 1-like [K11252]
  101048322: histone H2B type 1 [K11252]
  101053209: histone H2B type 1-B [K11252]
  101030103: histone H2B type 1 [K11252]
  104651261: histone H2B type 1 [K11252]
  101030101: histone H2B type 1-A [K11252]
  104651689: late histone H2B.L4 [K11252]
  101029773: histone H2B type 1-M-like [K11252]
  104649920: histone H2B type 2-E [K11252]
  101027728: histone H2B type 2-F [K11252]
  101037290: histone H2B type 3-B [K11252]
  101037620: histone H2B type 3-A [K11252]
  104650371: histone H2B type 1-H [K11252]
  101040570: histone H2B type 1-N [K11252]
  101040244: histone H2B type 1-H [K11252]
  101028178: histone H2B type 1-K [K11252]
  101028704: histone H2B type 1-J [K11252]
  101029570: histone H2B type W-T [K11252]
  101037583: histone H2B type F-M [K11252]
  101053501: histone H4 [K11254]
  101039500: histone H4 [K11254]
  101039577: histone H4 [K11254]
  101052568: LOW QUALITY PROTEIN: uncharacterized protein LOC101052568 [K11253]
  101053540: histone H3.3-like [K11253]
  H3F3B (101035378): histone H3.3 [K11253]
  H3F3A (101053968): histone H3.3 [K11253]
  101047671: histone H3.1 [K11253]
  101054486: histone H3.1 [K11253]
  101049182: histone H3.3-like [K11253]
  104653169: histone H3.3C-like [K11253]
  101036450: histone H3.3-like [K11253]
  101028819: uncharacterized protein LOC101028819 [K11253]
  101050706: histone H3.3-like [K11253]
  101042862: histone H3.3C-like [K11253]
  101053187: histone H3 [K11253]
  101045345: LOW QUALITY PROTEIN: histone H3-like centromeric protein CSE4 [K11253]
  101052860: histone H3.3-like [K11253]
  101033898: histone H3.3-like [K11253]
  101044173: histone H3.1 [K11253]
  104650370: histone H3.1-like [K11253]
  101053838: histone H3.1-like [K11253]
  HDAC2 (101041477): histone deacetylase 2 [K06067; EC 3.5.1.98]
  HDAC1 (101039964): histone deacetylase 1 [K06067; EC 3.5.1.98]
  HDAC3 (101030664): histone deacetylase 3 isoform X2 [K11404; EC 3.5.1.98]
  HDAC5 (101048948): histone deacetylase 5 [K11406; EC 3.5.1.98]
  HDAC4 (101036245): histone deacetylase 4 isoform X2 [K11406; EC 3.5.1.98]
  HDAC6 (101053695): histone deacetylase 6 isoform X2 [K11407; EC 3.5.1.98]
  HDAC7 (101043404): histone deacetylase 7 [K11408; EC 3.5.1.98]
  HDAC8 (101040990): histone deacetylase 8 isoform X1 [K11405; EC 3.5.1.98]
  HDAC9 (101053160): histone deacetylase 9 isoform X2 [K11409; EC 3.5.1.98]
  HDAC10 (101040591): histone deacetylase 10 isoform X2 [K18671; EC 3.5.1.98]
  HDAC11 (101028689): histone deacetylase 11 isoform X1 [K11418; EC 3.5.1.98]
  AZU1 (101049998): azurocidin [K24665]
  CTSG (101051891): cathepsin G [K01319; EC 3.4.21.20]
  CAMP (101039558): cathelicidin antimicrobial peptide [K13916]
  CLCN3 (101051450): H(+)/Cl(-) exchange transporter 3 [K05012]
  CLCN5 (101037859): H(+)/Cl(-) exchange transporter 5 [K05012]
  CLCN4 (101029606): H(+)/Cl(-) exchange transporter 4 [K05012]
  AQP9 (101040884): aquaporin-9 [K09877]

## Compounds on the reference map, across all species
Hydrogen peroxide; DNA; Calcium cation; Diacylglycerol; Lipopolysaccharide; Mannan; Hyaluronate; beta-D-Glucan; Superoxide; D-myo-Inositol 1,4,5-trisphosphate; 12-O-Tetradecanoylphorbol 13-acetate; Phosphatidylinositol-3,4,5-trisphosphate; Formylmethionyl-leucyl-phenylalanine methyl ester

This pathway is Neutrophil extracellular trap formation - Saimiri boliviensis boliviensis (Bolivian squirrel monkey).
KEGG pathway sbq04613
Class: Organismal Systems > Immune system

Neutrophils play a central role in innate immune defense. One of the mechanisms of neutrophil action is the formation of neutrophil extracellular traps (NETs), the extracellular structures composed of chromatin coated with histones, proteases and granular and cytosolic proteins that help catch and kill microorganisms. NETs are formed by a process known as "NETosis" that can be triggered by microorganisms and endogenous stimuli, such as damage-associated molecular patterns and immune complexes, and involves activation in most cases of nicotinamide adenine dinucleotide phosphate (NADPH)-oxidase, which produces reactive oxygen species (ROS). Recent study has reported that there are two different mechanisms of NETosis, including a lytic NETosis and a vital NETosis. Lytic NETosis begins with nuclear delobulation and the disassembly of the nuclear envelope and continues with loss of cellular polarization, chromatin decondensation and plasma membrane rupture. Vital NETosis can occur independently of cell death and involves the secreted expulsion of nuclear chromatin that is accompanied by the release of granule proteins through degranulation.

## Related pathways
  MAPK signaling pathway; Calcium signaling pathway; Autophagy - animal; PI3K-Akt signaling pathway; Complement and coagulation cascades; Platelet activation; Toll-like receptor signaling pathway; NOD-like receptor signaling pathway; Fc gamma R-mediated phagocytosis
